MapMan bin: Protein modification > phosphorylation > TKL protein kinase superfamily > protein kinase (PERK-related)
Species: Erigeron canadensis
Database: MapMan bin assignment (PLAZA 5.0)
Identifier: 18.4.1.32
Parent bin: Protein modification > phosphorylation > TKL protein kinase superfamily

Genes assigned to this bin (5):
ECA234G2006 ECA238G2432 ECA234G0840 ECA232G1372 ECA247G4031
